A KEGG organism pathway
Organism: Aequorivita iocasae (Prokaryotes > Bacteria > Bacteroidota > Aequorivita)
Derived from the reference map by orthology, which does not show that the pathway is active here.

Reactions
  ADP-glucose => Amylose. ADP-glucose + Amylose <=> ADP + Amylose (R02421, EC 2.4.1.21). Catalysed by starch synthase: JK629_03710.
  D-Glucose 1-phosphate <=> D-Glucose 6-phosphate (R08639, EC 5.4.2.2). Catalysed by phosphoglucomutase: JK629_14720.
  D-Glucose 6-phosphate <=> D-Fructose 6-phosphate (R00771, EC 5.3.1.9). Catalysed by glucose-6-phosphate isomerase: pgi (JK629_11165).

Name of this pathway: Starch and sucrose metabolism - Aequorivita iocasae
KEGG pathway aic00500
Class: Metabolism > Carbohydrate metabolism
